Alanine, aspartate and glutamate metabolism in unclassified Flavonifractor (metagenomic species pangenome msp_0634)
Subsystem of Gut microbiome atlas model msp_0634, a genome-scale metabolic model of unclassified Flavonifractor (metagenomic species pangenome msp_0634). It holds 16 reactions.
The model file names no subsystems; reactions are grouped by the subsystem or pathway that their identifiers have in BiGG, VMH, KEGG or MetaCyc, so a group may be only a fragment of its pathway.

reaction | equation | compartment | EC | gene rule | PMID
rxn00200: 2-Oxoglutaramate amidohydrolase | H2O + 2-Oxoglutaramate => NH3 + 2-Oxoglutarate | cytosol | 3.5.1.3 | - | -
rxn00085: L-Glutamate:NADP+ oxidoreductase (transaminating) | NADPH + 2-Oxoglutarate + L-Glutamine + H+ => NADP + 2 L-Glutamate | cytosol | 1.4.1.13 | - | -
rxn00187: L-Glutamate:ammonia ligase (ADP-forming) | ATP + NH3 + L-Glutamate => ADP + Phosphate + L-Glutamine + H+ | cytosol | 6.3.1.2 | - | -
rxn00189: L-Glutamine amidohydrolase | H2O + L-Glutamine => NH3 + L-Glutamate | cytosol | 3.5.1.2, 3.5.1.38, 6.3.5.5 | - | -
rxn00260: L-Aspartate:2-oxoglutarate aminotransferase | 2-Oxoglutarate + L-Aspartate <=> L-Glutamate + Oxaloacetate | cytosol | 2.6.1.1 | - | -
rxn00503: L-1-Pyrroline-5-carboxylate:NAD+ oxidoreductase | NADH + L-Glutamate + H+ => 2 H2O + NAD + 1-Pyrroline-5-carboxylate | cytosol | 1.5.1.12 | - | -
rxn00504: L-1-Pyrroline-5-carboxylate:NAD+ oxidoreductase | NADPH + L-Glutamate + H+ => 2 H2O + NADP + 1-Pyrroline-5-carboxylate | cytosol | 1.5.1.12 | - | -
rxn01204: 4-Aminobutanoate:2-oxoglutarate aminotransferase | 2-Oxoglutarate + GABA <=> L-Glutamate + 4-Oxobutanoate | cytosol | 2.6.1.19 | - | -
rxn00416: L-aspartate:L-glutamine amido-ligase (AMP-forming) | H2O + ATP + L-Aspartate + L-Glutamine => PPi + AMP + L-Glutamate + L-Asparagine | cytosol | 6.3.5.4 | - | -
rxn00342: L-Asparagine amidohydrolase | H2O + L-Asparagine => NH3 + L-Aspartate | cytosol | 3.5.1.1, 3.5.1.38 | - | -
rxn01434: L-Citrulline:L-aspartate ligase (AMP-forming) | ATP + L-Aspartate + Citrulline <=> PPi + AMP + L-Argininosuccinate | cytosol | 6.3.4.5 | - | -
rxn00802: N-(L-Argininosuccinate) arginie-lyase | L-Argininosuccinate => L-Arginine + Fumarate | cytosol | 4.3.2.1 | - | -
rxn00555: L-Glutamine:D-fructose-6-phosphate aminotransferase (hexose | L-Glutamine + D-fructose-6-phosphate => L-Glutamate + D-Glucosamine phosphate | cytosol | 2.6.1.16 | - | -
rxn00184: L-Glutamate:NADP+ oxidoreductase (deaminating) | NADPH + NH3 + 2-Oxoglutarate + H+ => H2O + NADP + L-Glutamate | cytosol | 1.4.1.3, 1.4.1.4 | - | -
rxn00254: 2-Oxosuccinamate amidohydrolase | H2O + 2-Oxosuccinamate => NH3 + Oxaloacetate | cytosol | 3.5.1.3 | - | -
rxn00278: L-Alanine:NAD+ oxidoreductase (deaminating) | NADH + NH3 + Pyruvate + H+ => H2O + NAD + L-Alanine | cytosol | 1.4.1.1 | - | -